Sulfur relay system - Lacticaseibacillus casei 12A
KEGG pathway lcx04122
Organism: Lacticaseibacillus casei 12A (Prokaryotes > Bacteria > Bacilli > Lacticaseibacillus)
Projected from a reference pathway through KEGG orthologs, so not all of it need apply to this organism.
Class: Genetic Information Processing > Folding, sorting and degradation

Interactions and regulation (reference wiring, genes placed by orthology):
- Key: -> activation, -| inhibition, => induced expression, =| repressed expression, --- binding, -+- dissociation, ..> indirect effect, -/- lost interaction, ... state change.
- LCA12A_1492 [iscS]/LCA12A_1451 [iscS] -> LCA12A_1452 [thiI]

Genes:
- LCA12A_1492: cysteine desulfurase [K04487; EC 2.8.1.7]
- LCA12A_1451: cysteine desulfurase [K04487; EC 2.8.1.7]
- LCA12A_1495: tRNA (5-methylaminomethyl-2-thiouridylate)-methyltransferase [K00566; EC 2.8.1.13]
- LCA12A_1452: ThiI family thiamine biosynthesis protein [K03151; EC 2.8.1.4]
